# Vesicle trafficking > post-Golgi trafficking > clathrin coated vesicle (CCV) machinery > AP-2 cargo adaptor complex > small subunit sigma (AP2S)

Organism: Helianthus annuus
Source: MapMan bin assignment (PLAZA 5.0)

Genes assigned to this bin (1):
- HanXRQChr11g0322591

Identifier: 22.3.1.3.4
Parent bin: Vesicle trafficking > post-Golgi trafficking > clathrin coated vesicle (CCV) machinery > AP-2 cargo adaptor complex
